Organism: Thiemannella venezuelensis. Proteins placed by automatic annotation (unreviewed entries).

Other members. Genes: FHS22_006117 (A0A841D9F1)

Pathway: glycosylphosphatidylinositol-anchor biosynthesis (glycolipid biosynthesis) in Thiemannella venezuelensis.
